Pyridoxine 5'-phosphate biosynthesis in Tardibacter chloracetimidivorans

Class: Cofactor biosynthesis. Proteins placed by automatic annotation (unreviewed entries).

Sub-pathway: pyridoxine 5'-phosphate from D-erythrose 4-phosphate
Step 4 of 5: 4-hydroxythreonine-4-phosphate dehydrogenase (EC 1.1.1.262). Genes: pdxA (BSL82_01980, A0A1L3ZRG3)
  4-(phosphooxy)-L-threonine + NAD(+) = 3-amino-2-oxopropyl phosphate + CO2 + NADH [RHEA:32275]
